Organism: Spiribacter salilacus. Proteins placed by automatic annotation (unreviewed entries).

Sub-pathway: L-threonine from L-aspartate
Step 1 of 5: aspartate kinase (EC 2.7.2.4). Genes: GH984_01325 (A0A6N7QMT9)
  L-aspartate + ATP = 4-phospho-L-aspartate + ADP [RHEA:23776]
Step 2 of 5: aspartate-semialdehyde dehydrogenase (EC 1.2.1.11). Genes: asd (GH984_08525, A0A6N7QTL7)
  L-aspartate 4-semialdehyde + phosphate + NADP(+) = 4-phospho-L-aspartate + NADPH + H(+) [RHEA:24284]
Step 3 of 5: homoserine dehydrogenase (EC 1.1.1.3). Genes: GH984_00735 (A0A6N7QPE2)
  L-homoserine + NAD(+) = L-aspartate 4-semialdehyde + NADH + H(+) [RHEA:15757]
Step 5 of 5: threonine synthase (EC 4.2.3.1). Genes: GH984_00740 (A0A6N7QNI6)
  O-phospho-L-homoserine + H2O = L-threonine + phosphate [RHEA:10840]

Pathway: L-threonine biosynthesis (amino-acid biosynthesis) in Spiribacter salilacus.
